Riboflavin/FAD biosynthesis in Methanomicrobium antiquum DSM 21220

Genome GCF_029633915.1 (Euryarchaeota); 6 of 12 orthologous groups present.

- RibD2, 5-amino-6-(5-phosphoribosylamino)uracil reductase (COG1985; EC 1.1.1.193): L1994_RS00710 (WP_278100855.1, 93 aa), L1994_RS04150 (WP_278100426.1, 229 aa), L1994_RS07840 (WP_278098893.1, 227 aa)
- RibB, 3,4-dihydroxy-2-butanone 4-phosphate synthase (COG0108; EC 4.1.99.12): L1994_RS08665 (WP_278099049.1, 224 aa)
- RibE, 6,7-dimethyl-8-ribityllumazine synthase (COG0054; EC 2.5.1.78): L1994_RS09365 (WP_278099177.1, 134 aa)
- RibCA, Archaeal riboflavin synthase (COG1731; EC 2.5.1.9): L1994_RS09350 (WP_278099174.1, 153 aa)
- RifK, Archaeal riboflavin kinase (COG1339; EC 2.7.1.161): L1994_RS08670 (WP_278099050.1, 222 aa)
- RibL, FAD synthase (COG0615; EC 2.7.7.2): L1994_RS08650 (WP_278100833.1, 144 aa)
Not found in this genome: ribA (COG0807), gch3 (COG2429), ArfB (COG1402), RibD1 (COG0117), RibC (COG0307), RibF1 (COG0196)
